Gut microbiome atlas model msp_1677: Biosynthesis of unsaturated fatty acids
Organism: unclassified Clostridium (metagenomic species pangenome msp_1677)
6 reactions.
The model file names no subsystems; reactions are grouped by the subsystem or pathway that their identifiers have in BiGG, VMH, KEGG or MetaCyc, so a group may be only a fragment of its pathway.

1. rxn07573, EC 1.1.1.-
   NADPH + H+ + 3-Oxostearoyl-CoA => NADP + 3-Hydroxystearoyl-CoA  (cytosol)

2. fatty-acid-CoA thioesterase (octadecanoate), EC 3.1.2.2
   H2O + strcoa => CoA + H+ + ocdca  (cytosol)

3. Oleoyl-CoA hydrolase, EC 3.1.2.2
   H2O + Oleoyl-CoA => CoA + H+ + Oleate  (cytosol)

4. Linoleoyl-CoA hydrolase, EC 3.1.2.2
   H2O + Linoleoyl-CoA => CoA + H+ + Linoleate  (cytosol)

5. rxn11713, EC 3.1.2.2
   H2O + alpha-Linolenoyl-CoA => CoA + H+ + Linolenate  (cytosol)

6. rxn11716, EC 3.1.2.2
   H2O + gamma-Linolenoyl-CoA => CoA + H+ + Gamolenic acid  (cytosol)